Proline degradation in Bosea vaviloviae Vaf18

Genome GCF_001741865.1 (Alphaproteobacteria); 2 of 2 orthologous groups present.

- AdhE, Succinate-semialdehyde dehydrogenase (COG1012; EC 1.2.1.16): BHK69_RS01765 (WP_069688619.1, 490 aa), BHK69_RS03195 (WP_069688846.1, 460 aa), BHK69_RS06785 (WP_069693435.1, 490 aa), BHK69_RS08810 (WP_069689765.1, 503 aa), BHK69_RS08835 (WP_069689769.1, 492 aa), BHK69_RS09025 (WP_069689802.1, 507 aa), BHK69_RS10035 (WP_069689977.1, 498 aa), BHK69_RS10100 (WP_069689987.1, 506 aa), BHK69_RS10370 (WP_069690030.1, 481 aa), BHK69_RS15550 (WP_069690891.1, 483 aa), BHK69_RS16435 (WP_069691034.1, 477 aa), BHK69_RS17520 (WP_069691218.1, 476 aa), BHK69_RS19750 (WP_069691586.1, 479 aa), BHK69_RS22725 (WP_069692079.1, 485 aa), BHK69_RS29390 (WP_069694063.1, 679 aa)
- PutA, Proline dehydrogenase (COG0506; EC 1.5.5.2): BHK69_RS28770 (WP_069694045.1, 1039 aa)
